Tyrosine metabolism - Heyndrickxia vini
KEGG pathway bvj00350
Organism: Heyndrickxia vini (Prokaryotes > Bacteria > Bacilli > Heyndrickxia)
Genes are placed on KEGG's reference pathway by orthology. The organism may not use every step.
Only part of this genome's gene assignments is listed here.
Class: Metabolism > Amino acid metabolism

## Homoprotocatechuate degradation, homoprotocatechuate => 2-oxohept-3-enedioate (module M00533, partly present)
(1) 3,4-Dihydroxyphenylacetate <=> 2-Hydroxy-5-carboxymethylmuconate semialdehyde. Reaction R03303.
(2) 2-Hydroxy-5-carboxymethylmuconate semialdehyde <=> 5-Carboxymethyl-2-hydroxymuconate. 2-Hydroxy-5-carboxymethylmuconate semialdehyde + NAD+ + H2O <=> 5-Carboxymethyl-2-hydroxymuconate + NADH + H+ (R04418, EC 1.2.1.60). Catalysed by 5-carboxymethyl-2-hydroxymuconic-semialdehyde dehydrogenase: hpaE (I5776_15195).
(3) 5-Carboxymethyl-2-hydroxymuconate <=> 5-Carboxy-2-oxohept-3-enedioate (R04379, EC 5.3.3.10). Catalysed by 5-carboxymethyl-2-hydroxymuconate isomerase: I5776_15170.
(4) 5-Carboxy-2-oxohept-3-enedioate => 2-Hydroxyhepta-2,4-dienedioate. 5-Carboxy-2-oxohept-3-enedioate <=> 2-Hydroxyhepta-2,4-dienedioate + CO2 (R04380, EC 4.1.1.68). Catalysed by 5-oxopent-3-ene-1,2,5-tricarboxylate decarboxylase / 2-hydroxyhepta-2,4-diene-1,7-dioate isomerase: I5776_15175, I5776_15180.
(5) 2-Hydroxyhepta-2,4-dienedioate <=> 2-Oxohept-3-enedioate. 2-Oxohept-3-enedioate <=> 2-Hydroxyhepta-2,4-dienedioate (R04134, EC 5.3.3.-). Catalysed by 5-oxopent-3-ene-1,2,5-tricarboxylate decarboxylase / 2-hydroxyhepta-2,4-diene-1,7-dioate isomerase: I5776_15175, I5776_15180.

## Further reactions
  L-Tyrosine <=> 3-(4-Hydroxyphenyl)pyruvate. L-Tyrosine + 2-Oxoglutarate <=> 3-(4-Hydroxyphenyl)pyruvate + L-Glutamate (R00734, EC 2.6.1.1, 2.6.1.9). Catalysed by aspartate aminotransferase: I5776_09275; histidinol-phosphate aminotransferase: I5776_09140.
  4-Hydroxyphenylacetate => 3,4-Dihydroxyphenylacetate. 4-Hydroxyphenylacetate + Oxygen + NADH + H+ <=> 3,4-Dihydroxyphenylacetate + NAD+ + H2O (R02698, EC 1.14.14.9). Catalysed by 4-hydroxyphenylacetate 3-monooxygenase: hpaB (I5776_09945), hpaB (I5776_15190); FAD reductase [NAD(P)H]: I5776_05115.
  L-Tyrosine <=> 3-(4-Hydroxyphenyl)pyruvate. L-Tyrosine + H2O + NAD+ <=> 3-(4-Hydroxyphenyl)pyruvate + Ammonia + NADH + H+ (R09830, EC 1.4.1.20). Catalysed by phenylalanine dehydrogenase: I5776_15075.
  Succinate semialdehyde => Succinate. Succinate semialdehyde + NAD+ + H2O <=> Succinate + NADH + H+ (R00713, EC 1.2.1.16). Catalysed by succinate-semialdehyde dehydrogenase / glutarate-semialdehyde dehydrogenase: I5776_01450.
  Succinate semialdehyde => Succinate. Succinate semialdehyde + NADP+ + H2O <=> Succinate + NADPH + H+ (R00714, EC 1.2.1.16, 1.2.1.79). Catalysed by succinate-semialdehyde dehydrogenase / glutarate-semialdehyde dehydrogenase: I5776_01450.
  3-Hydroxyphenylacetate => 3,4-Dihydroxyphenylacetate. 3-Hydroxyphenylacetate + Oxygen + NADH + H+ <=> 3,4-Dihydroxyphenylacetate + NAD+ + H2O (R03299, EC 1.14.14.9). Catalysed by 4-hydroxyphenylacetate 3-monooxygenase: hpaB; FAD reductase [NAD(P)H]: I5776_05115.
  3,4-Dihydroxyphenylethyleneglycol <=> 3,4-Dihydroxymandelaldehyde. 3,4-Dihydroxyphenylethyleneglycol + NAD+ <=> 3,4-Dihydroxymandelaldehyde + NADH + H+ (R04880, EC 1.1.1.1). Catalysed by alcohol dehydrogenase: I5776_15375; S-(hydroxymethyl)glutathione dehydrogenase / alcohol dehydrogenase: I5776_03150; alcohol dehydrogenase, propanol-preferring: I5776_15005.
